Isopentenyl diphosphate biosynthesis via DXP pathway in Pseudomonas laurylsulfatiphila

Class: Isoprenoid biosynthesis. Proteins placed by automatic annotation (unreviewed entries).

Sub-pathway: isopentenyl diphosphate from 1-deoxy-D-xylulose 5-phosphate
Step 1 of 6: 1-deoxy-D-xylulose-5-phosphate reductoisomerase (EC 1.1.1.267). Genes: dxr (CD175_23315, A0A2S6FGG0)
  2-C-methyl-D-erythritol 4-phosphate + NADP(+) = 1-deoxy-D-xylulose 5-phosphate + NADPH + H(+) [RHEA:13717]
Step 2 of 6: 2-C-methyl-D-erythritol 4-phosphate cytidylyltransferase (EC 2.7.7.60). Genes: ispD (CD175_23235, A0A2S6FGF8)
  2-C-methyl-D-erythritol 4-phosphate + CTP + H(+) = 4-CDP-2-C-methyl-D-erythritol + diphosphate [RHEA:13429]
Step 3 of 6: 4-(cytidine 5'-diphospho)-2-C-methyl-D-erythritol kinase (EC 2.7.1.148). Genes: ispE (CD175_14195, A0A2S6FNC4)
  4-CDP-2-C-methyl-D-erythritol + ATP = 4-CDP-2-C-methyl-D-erythritol 2-phosphate + ADP + H(+) [RHEA:18437]
Step 4 of 6: 2-C-methyl-D-erythritol 2,4-cyclodiphosphate synthase (EC 4.6.1.12). Genes: ispF (CD175_23215, A0A2S6FGD9)
  4-CDP-2-C-methyl-D-erythritol 2-phosphate = 2-C-methyl-D-erythritol 2,4-cyclic diphosphate + CMP [RHEA:23864]
Step 5 of 6: (E)-4-hydroxy-3-methylbut-2-enyl-diphosphate synthase (flavodoxin) (EC 1.17.7.3). Genes: ispG (CD175_24110, A0A2S6FGX2)
  (2E)-4-hydroxy-3-methylbut-2-enyl diphosphate + oxidized [flavodoxin] + H2O + 2 H(+) = 2-C-methyl-D-erythritol 2,4-cyclic diphosphate + reduced [flavodoxin] [RHEA:43604]
Step 6 of 6: 4-hydroxy-3-methylbut-2-enyl diphosphate reductase (EC 1.17.7.4). Genes: ispH (CD175_28660, A0A2S6FDS5)
  isopentenyl diphosphate + 2 oxidized [2Fe-2S]-[ferredoxin] + H2O = (2E)-4-hydroxy-3-methylbut-2-enyl diphosphate + 2 reduced [2Fe-2S]-[ferredoxin] + 2 H(+) [RHEA:24488]
  dimethylallyl diphosphate + 2 oxidized [2Fe-2S]-[ferredoxin] + H2O = (2E)-4-hydroxy-3-methylbut-2-enyl diphosphate + 2 reduced [2Fe-2S]-[ferredoxin] + 2 H(+) [RHEA:24825]
